# Lysine biosynthesis - Acetobacterium woodii
KEGG pathway awo00300
Organism: Acetobacterium woodii (Prokaryotes > Bacteria > Clostridia > Acetobacterium)
Projected from a reference pathway through KEGG orthologs, so not all of it need apply to this organism.
Class: Metabolism > Amino acid metabolism

## Lysine biosynthesis, succinyl-DAP pathway, aspartate => lysine (module M00016, partly present)
(1) L-Aspartate => 4-Phospho-L-aspartate. ATP + L-Aspartate <=> ADP + 4-Phospho-L-aspartate (R00480, EC 2.7.2.4). Catalysed by aspartate kinase: lysC1 (Awo_c02820), lysC2 (Awo_c18770).
(2) 4-Phospho-L-aspartate => L-Aspartate 4-semialdehyde. L-Aspartate 4-semialdehyde + Orthophosphate + NADP+ <=> 4-Phospho-L-aspartate + NADPH + H+ (R02291, EC 1.2.1.11). Catalysed by aspartate-semialdehyde dehydrogenase: asd (Awo_c18800).
(3) L-Aspartate 4-semialdehyde => (2S,4S)-4-Hydroxy-2,3,4,5-tetrahydrodipicolinate. L-Aspartate 4-semialdehyde + Pyruvate <=> (2S,4S)-4-Hydroxy-2,3,4,5-tetrahydrodipicolinate + H2O (R10147, EC 4.3.3.7). Catalysed by 4-hydroxy-tetrahydrodipicolinate synthase: dapA (Awo_c18790).
(4) (2S,4S)-4-Hydroxy-2,3,4,5-tetrahydrodipicolinate => 2,3,4,5-Tetrahydrodipicolinate. 2,3,4,5-Tetrahydrodipicolinate + NAD+ + H2O <=> (2S,4S)-4-Hydroxy-2,3,4,5-tetrahydrodipicolinate + NADH + H+ (R04198, EC 1.17.1.8). Catalysed by 4-hydroxy-tetrahydrodipicolinate reductase: dapB1 (Awo_c18780). Alternatively: 2,3,4,5-Tetrahydrodipicolinate + NADP+ + H2O <=> (2S,4S)-4-Hydroxy-2,3,4,5-tetrahydrodipicolinate + NADPH + H+ (R04199, EC 1.17.1.8). Catalysed by 4-hydroxy-tetrahydrodipicolinate reductase: dapB1.
(5) 2,3,4,5-Tetrahydrodipicolinate => N-Succinyl-2-L-amino-6-oxoheptanedioate. Reaction R04365. No gene is listed for this step.
(6) N-Succinyl-2-L-amino-6-oxoheptanedioate <=> N-Succinyl-LL-2,6-diaminoheptanedioate. N-Succinyl-LL-2,6-diaminoheptanedioate + 2-Oxoglutarate <=> N-Succinyl-2-L-amino-6-oxoheptanedioate + L-Glutamate (R04475, EC 2.6.1.17). Catalysed by acetylornithine/N-succinyldiaminopimelate aminotransferase: gabT1 (Awo_c12080), argD1 (Awo_c13580), argD2 (Awo_c17340).
(7) N-Succinyl-LL-2,6-diaminoheptanedioate => LL-2,6-Diaminoheptanedioate. N-Succinyl-LL-2,6-diaminoheptanedioate + H2O <=> Succinate + LL-2,6-Diaminoheptanedioate (R02734, EC 3.5.1.18). Catalysed by succinyl-diaminopimelate desuccinylase: Awo_c00640, Awo_c00650, dapE (Awo_c12310).
(8) LL-2,6-Diaminoheptanedioate <=> meso-2,6-Diaminoheptanedioate. Reaction R02735. No gene is listed for this step.
(9) meso-2,6-Diaminoheptanedioate => L-Lysine. meso-2,6-Diaminoheptanedioate <=> L-Lysine + CO2 (R00451, EC 4.1.1.20). Catalysed by diaminopimelate decarboxylase: lysA (Awo_c17610).

## Further reactions
* 2,3,4,5-Tetrahydrodipicolinate <=> LL-2,6-Diaminoheptanedioate. LL-2,6-Diaminoheptanedioate + 2-Oxoglutarate <=> 2,3,4,5-Tetrahydrodipicolinate + L-Glutamate + H2O (R07613, EC 2.6.1.83). Catalysed by LL-diaminopimelate aminotransferase: aspB2 (Awo_c17620).
* meso-2,6-Diaminoheptanedioate => UDP-N-acetylmuramoyl-L-alanyl-gamma-D-glutamyl-meso-2,6-diaminopimelate. ATP + UDP-N-acetylmuramoyl-L-alanyl-D-glutamate + meso-2,6-Diaminoheptanedioate <=> ADP + Orthophosphate + UDP-N-acetylmuramoyl-L-alanyl-gamma-D-glutamyl-meso-2,6-diaminopimelate (R02788, EC 6.3.2.13). Catalysed by UDP-N-acetylmuramoyl-L-alanyl-D-glutamate--2,6-diaminopimelate ligase: murE (Awo_c08480).
* UDP-N-acetylmuramoyl-L-alanyl-gamma-D-glutamyl-meso-2,6-diaminopimelate => UDP-N-acetylmuramoyl-L-alanyl-D-glutamyl-6-carboxy-L-lysyl-D-alanyl-D-alanine. ATP + UDP-N-acetylmuramoyl-L-alanyl-gamma-D-glutamyl-meso-2,6-diaminopimelate + D-Alanyl-D-alanine <=> ADP + Orthophosphate + UDP-N-acetylmuramoyl-L-alanyl-D-glutamyl-6-carboxy-L-lysyl-D-alanyl-D-alanine (R04617, EC 6.3.2.10). Catalysed by UDP-N-acetylmuramoyl-tripeptide--D-alanyl-D-alanine ligase: murF (Awo_c09580).
* L-Homoserine <=> L-Aspartate 4-semialdehyde. L-Homoserine + NAD+ <=> L-Aspartate 4-semialdehyde + NADH + H+ (R01773, EC 1.1.1.3). Catalysed by homoserine dehydrogenase: hom (Awo_c02810).
* L-Homoserine <=> L-Aspartate 4-semialdehyde. L-Homoserine + NADP+ <=> L-Aspartate 4-semialdehyde + NADPH + H+ (R01775, EC 1.1.1.3). Catalysed by homoserine dehydrogenase: hom.
